Clusters of the STRING functional association network
Organism: Nematostella vectensis

Protein kinase C activity, and Lethal(2) giant larvae protein: v1g85009, v1g240248, v1g202173, v1g123088, v1g46133
Mitochondrial tRNA aminoacylation: v1g168885, v1g53537, v1g224114, v1g224923, v1g226003
MALT1, immunoglobulin-like domain superfamily, and Disinhibition of SNARE formation: v1g93932, v1g244961, v1g211581, v1g245970, v1g214620
Ionotropic glutamate receptor, and Na+/Cl- dependent neurotransmitter transporters: v1g37310, v1g118697, v1g16419, v1g4936, v1g6109
FERM C-terminal PH-like domain, and Peptidyl-tyrosine dephosphorylation: v1g160028, v1g61432, v1g103643, v1g21807, v1g126053, v1g134878
Mixed, incl. Prickle/Espinas/Testin, and Protein of unknown function DUF5524: v1g177334, v1g79617, v1g79983, v1g158093, v1g84228, v1g240246, v1g232296, v1g202492, v1g50431, v1g113928, v1g122997, v1g247142, v1g221520, v1g221521, v1g151209
Mixed, incl. PET Domain, and GPCR family 2, extracellular hormone receptor domain superfamily: v1g177334, v1g79617, v1g84228, v1g240246, v1g50431, v1g113928, v1g122997, v1g221520, v1g221521, v1g151209
PET Domain, and Vang-like protein: v1g177334, v1g79617, v1g50431, v1g113928, v1g221520
Tyrosine-protein kinase, active site, and Serine/threonine-protein kinase, active site: v1g36187, v1g79816, v1g80454, v1g80818, v1g158493, v1g85671, v1g87477, v1g87552, v1g180174, v1g180219, v1g90415, v1g91543, v1g92090, v1g92237, v1g94997, v1g163453, v1g96056, v1g96749, v1g25692, v1g96967, v1g99786, v1g205307, v1g184645, v1g102806, v1g27015, v1g229403, v1g207834, v1g109532, v1g109586, v1g111583, v1g111563, v1g188457, v1g72008, v1g237148, v1g210816, v1g115371, v1g189257, v1g212052, v1g117995, v1g120496, v1g61533, v1g41034, v1g127426, v1g128719, v1g12570, v1g129798, v1g217119, v1g134557, v1g134989, v1g135294, v1g71335, v1g137344, v1g139065, v1g220344, v1g144733, v1g145659
Tyrosine kinase, catalytic domain, and Serine/threonine-protein kinase, active site: v1g36187, v1g79816, v1g80818, v1g158493, v1g85671, v1g87477, v1g180174, v1g180219, v1g90415, v1g91543, v1g92237, v1g94997, v1g163453, v1g96056, v1g96749, v1g25692, v1g96967, v1g99786, v1g205307, v1g184645, v1g102806, v1g27015, v1g229403, v1g207834, v1g109532, v1g109586, v1g111583, v1g111563, v1g188457, v1g72008, v1g237148, v1g115371, v1g189257, v1g212052, v1g117995, v1g61533, v1g41034, v1g127426, v1g128719, v1g12570, v1g217119, v1g134989, v1g135294, v1g71335, v1g137344, v1g139065, v1g220344, v1g144733, v1g145659
Mixed, incl. Tyrosine-protein kinase, active site, and Meiotic spindle organization: v1g36187, v1g79816, v1g80818, v1g158493, v1g85671, v1g87477, v1g180174, v1g180219, v1g90415, v1g91543, v1g92237, v1g163453, v1g96056, v1g25692, v1g99786, v1g205307, v1g184645, v1g102806, v1g27015, v1g229403, v1g207834, v1g109532, v1g109586, v1g111583, v1g188457, v1g72008, v1g237148, v1g189257, v1g212052, v1g61533, v1g41034, v1g127426, v1g128719, v1g12570, v1g217119, v1g134989, v1g135294, v1g71335, v1g139065, v1g220344, v1g144733
Mixed, incl. Tyrosine kinase, catalytic domain, and MAPK cascade: v1g79816, v1g80818, v1g158493, v1g85671, v1g87477, v1g180174, v1g180219, v1g90415, v1g91543, v1g92237, v1g96056, v1g25692, v1g99786, v1g184645, v1g102806, v1g229403, v1g207834, v1g109532, v1g109586, v1g188457, v1g72008, v1g237148, v1g189257, v1g212052, v1g61533, v1g41034, v1g127426, v1g128719, v1g12570, v1g217119, v1g135294, v1g71335, v1g139065, v1g220344, v1g144733
Mixed, incl. Tyrosine kinase, catalytic domain, and Activated TAK1 mediates p38 MAPK activation: v1g79816, v1g80818, v1g85671, v1g87477, v1g180219, v1g90415, v1g91543, v1g92237, v1g96056, v1g25692, v1g99786, v1g184645, v1g102806, v1g229403, v1g207834, v1g109532, v1g109586, v1g72008, v1g237148, v1g212052, v1g61533, v1g41034, v1g128719, v1g12570, v1g217119, v1g71335, v1g139065, v1g220344, v1g144733
Mixed, incl. Tyrosine kinase, catalytic domain, and Protein serine/threonine/tyrosine kinase activity: v1g79816, v1g85671, v1g90415, v1g92237, v1g96056, v1g99786, v1g102806, v1g229403, v1g109532, v1g109586, v1g61533, v1g41034, v1g217119, v1g71335, v1g139065, v1g144733
Mixed, incl. Tyrosine-protein kinase, receptor class II, conserved site, and Inactive serine/threonine-protein kinase TEX14: v1g85671, v1g96056, v1g99786, v1g102806, v1g229403, v1g109586, v1g41034, v1g217119, v1g139065, v1g144733
Mixed, incl. Tyrosine-protein kinase, receptor class II, conserved site, and Regulation of vasculature development: v1g96056, v1g99786, v1g229403, v1g41034, v1g139065
Mixed, incl. Inactive serine/threonine-protein kinase TEX14, and MAP kinase kinase activity: v1g85671, v1g102806, v1g109586, v1g217119, v1g144733
Mixed, incl. Positive regulation of phosphatidylinositol 3-kinase signaling, and Positive regulation of peptidyl-tyrosine phosphorylation: v1g79816, v1g90415, v1g92237, v1g61533, v1g71335
Mixed, incl. MAP kinase activity, and Serine/threonine-protein kinase pim-1/2/3: v1g180219, v1g91543, v1g25692, v1g184645, v1g207834, v1g72008, v1g237148, v1g212052, v1g12570, v1g220344
MAP kinase activity, and Mitogen-activated protein kinase binding: v1g180219, v1g91543, v1g25692, v1g207834, v1g237148
Mixed, incl. Meiotic spindle organization, and Regulation of extracellular matrix organization: v1g36187, v1g163453, v1g205307, v1g27015, v1g111583, v1g134989
Cell surface interactions at the vascular wall: v1g92090, v1g210816, v1g120496, v1g129798, v1g134557
Mixed, incl. PPM-type phosphatase-like domain, and Interleukin-4 and Interleukin-13 signaling: v1g177264, v1g228005, v1g197647, v1g85087, v1g198826, v1g87486, v1g87776, v1g88759, v1g34209, v1g200601, v1g240471, v1g162441, v1g240571, v1g240572, v1g94990, v1g202901, v1g163878, v1g226620, v1g204344, v1g37225, v1g100712, v1g185991, v1g167304, v1g210880, v1g244796, v1g230062, v1g116411, v1g21439, v1g212381, v1g171208, v1g216383, v1g192874, v1g19210, v1g222708, v1g222938, v1g147766, v1g150220, v1g224593, v1g153602, v1g68237, v1g9877
Mixed, incl. PPM-type phosphatase-like domain, and Energy dependent regulation of mTOR by LKB1-AMPK: v1g177264, v1g228005, v1g197647, v1g85087, v1g198826, v1g88759, v1g34209, v1g200601, v1g240471, v1g162441, v1g240571, v1g240572, v1g202901, v1g163878, v1g226620, v1g204344, v1g100712, v1g185991, v1g167304, v1g210880, v1g244796, v1g230062, v1g116411, v1g21439, v1g212381, v1g171208, v1g216383, v1g192874, v1g19210, v1g222708, v1g222938, v1g150220, v1g224593, v1g153602, v1g68237, v1g9877
Mixed, incl. Energy dependent regulation of mTOR by LKB1-AMPK, and Interleukin-4 and Interleukin-13 signaling: v1g177264, v1g197647, v1g85087, v1g198826, v1g88759, v1g162441, v1g240571, v1g240572, v1g163878, v1g226620, v1g204344, v1g185991, v1g210880, v1g244796, v1g116411, v1g212381, v1g171208, v1g216383, v1g192874, v1g19210, v1g222708, v1g222938, v1g224593, v1g68237, v1g9877
Mixed, incl. Nucleotide-activated protein kinase complex, and Interleukin-4 and Interleukin-13 signaling: v1g85087, v1g198826, v1g162441, v1g163878, v1g226620, v1g204344, v1g185991, v1g210880, v1g116411, v1g212381, v1g171208, v1g216383, v1g192874, v1g19210, v1g222708, v1g224593, v1g68237
Mixed, incl. Nucleotide-activated protein kinase complex, and STE20-related kinase adapter protein alpha/beta-like: v1g85087, v1g162441, v1g163878, v1g226620, v1g185991, v1g210880, v1g116411, v1g171208, v1g216383, v1g192874, v1g68237
Nucleotide-activated protein kinase complex, and STE20-related kinase adapter protein alpha/beta-like: v1g162441, v1g163878, v1g226620, v1g185991, v1g171208, v1g192874
Mixed, incl. Pwp2p-containing subcomplex of 90S preribosome, and Concanavalin A-like lectin/glucanases superfamily: v1g197647, v1g88759, v1g240571, v1g240572, v1g222938
PPM-type phosphatase-like domain, and rRNA base methylation: v1g228005, v1g34209, v1g200601, v1g240471, v1g202901, v1g100712, v1g167304, v1g230062, v1g21439, v1g150220, v1g153602
PPM-type phosphatase-like domain: v1g200601, v1g240471, v1g100712, v1g167304, v1g230062
Interleukin-4 and Interleukin-13 signaling, and Tyrosine-protein kinase, receptor class III, conserved site: v1g87486, v1g87776, v1g94990, v1g37225, v1g147766
Mixed, incl. Basic-leucine zipper domain, and Dual specificity protein phosphatase domain: v1g80243, v1g81300, v1g238589, v1g83596, v1g38679, v1g86312, v1g86952, v1g239601, v1g89471, v1g126097, v1g161733, v1g92175, v1g92609, v1g240796, v1g95962, v1g97113, v1g229025, v1g241767, v1g164599, v1g100066, v1g100266, v1g100412, v1g34679, v1g206164, v1g242787, v1g232694, v1g106064, v1g106787, v1g207684, v1g243879, v1g29743, v1g209715, v1g114346, v1g11161, v1g244559, v1g189126, v1g117981, v1g212746, v1g122107, v1g23326, v1g128523, v1g216516, v1g247638, v1g18367, v1g4998, v1g148786, v1g223498, v1g9381, v1g224897, v1g154018, Mef2
Mixed, incl. Basic-leucine zipper domain, and MAP kinase activity: v1g81300, v1g238589, v1g83596, v1g38679, v1g89471, v1g126097, v1g161733, v1g92175, v1g92609, v1g240796, v1g95962, v1g97113, v1g229025, v1g241767, v1g164599, v1g100066, v1g100412, v1g34679, v1g242787, v1g232694, v1g106064, v1g106787, v1g207684, v1g243879, v1g29743, v1g209715, v1g114346, v1g11161, v1g244559, v1g117981, v1g122107, v1g23326, v1g128523, v1g216516, v1g247638, v1g18367, v1g4998, v1g148786, v1g223498, v1g9381, v1g224897, Mef2
Mixed, incl. Basic-leucine zipper domain, and MAP kinase activity: v1g81300, v1g238589, v1g83596, v1g38679, v1g89471, v1g126097, v1g92175, v1g95962, v1g97113, v1g229025, v1g241767, v1g34679, v1g242787, v1g232694, v1g106064, v1g106787, v1g207684, v1g243879, v1g29743, v1g114346, v1g244559, v1g122107, v1g128523, v1g247638, v1g18367, v1g148786, v1g223498, v1g9381, Mef2
Mixed, incl. Activation of the AP-1 family of transcription factors, and MAP kinase activity: v1g81300, v1g238589, v1g83596, v1g126097, v1g92175, v1g95962, v1g97113, v1g229025, v1g34679, v1g232694, v1g106787, v1g207684, v1g243879, v1g29743, v1g122107, v1g128523, v1g223498, v1g9381, Mef2
Transcription factor Jun, and AP-1 transcription factor: v1g238589, v1g126097, v1g95962, v1g34679, v1g232694, v1g106787, v1g207684, v1g29743, v1g122107, v1g9381
Transcription factor Jun, and AP-1 transcription factor: v1g238589, v1g126097, v1g95962, v1g232694, v1g29743
Stress-activated MAPK cascade, and Protein tyrosine/threonine phosphatase activity: v1g81300, v1g83596, v1g92175, v1g229025, v1g128523, v1g223498
Glycyl-tRNA synthetase/DNA polymerase subunit gamma-2, and DNA-directed DNA-polymerase, family A, mitochondria: v1g162025, v1g248273, v1g221347, v1g146748, v1g223493
